Organism: Carpinus fangiana
Source: MapMan bin assignment (PLAZA 5.0)

Component (1):
Cfa003531

Component (2):
Cfa015989, Cfa015990

MapMan bin: External stimuli response > symbiont > symbiosis signalling pathway > NSP1-NSP2 nodulation initiation complex
Identifier: 26.10.1.6
Parent bin: External stimuli response > symbiont > symbiosis signalling pathway
Child terms with annotated genes: External stimuli response > symbiont > symbiosis signalling pathway > NSP1-NSP2 nodulation initiation complex > component NSP1 (1); External stimuli response > symbiont > symbiosis signalling pathway > NSP1-NSP2 nodulation initiation complex > component NSP2 (2)
